# Glycolysis / Gluconeogenesis - Centruroides sculpturatus (bark scorpion)
KEGG pathway cscu00010
Organism: Centruroides sculpturatus (bark scorpion) (Eukaryotes > Animals > other Arthropods > Chelicerates)
The steps and any description are KEGG's general ones. This genome's genes are matched to them by orthology.
Class: Metabolism > Carbohydrate metabolism

Glycolysis is the process of converting glucose into pyruvate and generating small amounts of ATP (energy) and NADH (reducing power). It is a central pathway that produces important precursor metabolites: six-carbon compounds of glucose-6P and fructose-6P and three-carbon compounds of glycerone-P, glyceraldehyde-3P, glycerate-3P, phosphoenolpyruvate, and pyruvate. Acetyl-CoA, another important precursor metabolite, is produced by oxidative decarboxylation of pyruvate. When the enzyme genes of this pathway are examined in completely sequenced genomes, the reaction steps of three-carbon compounds from glycerone-P to pyruvate form a conserved core module, which is found in almost all organisms and which sometimes contains operon structures in bacterial genomes. Gluconeogenesis is a synthesis pathway of glucose from noncarbohydrate precursors. It is essentially a reversal of glycolysis with minor variations of alternative paths.

## Glycolysis (Embden-Meyerhof pathway), glucose => pyruvate (module M00001, complete in this genome)
1) alpha-D-Glucose => alpha-D-Glucose 6-phosphate. ATP + alpha-D-Glucose <=> ADP + alpha-D-Glucose 6-phosphate (R01786, EC 2.7.1.1). Catalysed by hexokinase: 111612375, 111620353, 111628066. Alternatively: alpha-D-Glucose + ADP <=> alpha-D-Glucose 6-phosphate + AMP (R09085, EC 2.7.1.147). Catalysed by ADP-dependent glucokinase: 111624497.
2) alpha-D-Glucose 6-phosphate <=> D-Fructose 6-phosphate (R13199, EC 5.3.1.9). Catalysed by glucose-6-phosphate isomerase: Pgi (111640819).
3) D-Fructose 6-phosphate => D-Fructose 1,6-bisphosphate. ATP + D-Fructose 6-phosphate <=> ADP + D-Fructose 1,6-bisphosphate (R00756, EC 2.7.1.11). Catalysed by 6-phosphofructokinase 1: 111635116, 111637596, 111638619.
4) D-Fructose 1,6-bisphosphate <=> Glycerone phosphate + D-Glyceraldehyde 3-phosphate (R01068, EC 4.1.2.13). Catalysed by fructose-bisphosphate aldolase, class I: 111626409, 111637928, Ald1 (111641205).
5) Glycerone phosphate <=> D-Glyceraldehyde 3-phosphate. D-Glyceraldehyde 3-phosphate <=> Glycerone phosphate (R01015, EC 5.3.1.1). Catalysed by triosephosphate isomerase (TIM): 111627153, Tpi (111632138).
6) D-Glyceraldehyde 3-phosphate <=> 3-Phospho-D-glyceroyl phosphate. D-Glyceraldehyde 3-phosphate + Orthophosphate + NAD+ <=> 3-Phospho-D-glyceroyl phosphate + NADH + H+ (R01061, EC 1.2.1.12). Catalysed by glyceraldehyde 3-phosphate dehydrogenase (phosphorylating): 111625577.
7) 3-Phospho-D-glyceroyl phosphate <=> 3-Phospho-D-glycerate. ATP + 3-Phospho-D-glycerate <=> ADP + 3-Phospho-D-glyceroyl phosphate (R01512, EC 2.7.2.3). Catalysed by phosphoglycerate kinase: Pgk (111627928).
8) 3-Phospho-D-glycerate <=> 2-Phospho-D-glycerate. 2-Phospho-D-glycerate <=> 3-Phospho-D-glycerate (R01518, EC 5.4.2.12). Catalysed by 2,3-bisphosphoglycerate-independent phosphoglycerate mutase: 111632029.
9) 2-Phospho-D-glycerate <=> Phosphoenolpyruvate. 2-Phospho-D-glycerate <=> Phosphoenolpyruvate + H2O (R00658, EC 4.2.1.11). Catalysed by enolase 1/2/3: Eno (111614969).
10) Phosphoenolpyruvate => Pyruvate. ATP + Pyruvate <=> ADP + Phosphoenolpyruvate (R00200, EC 2.7.1.40). Catalysed by pyruvate kinase: 111622115.

## Gluconeogenesis, oxaloacetate => fructose-6P (module M00003, complete in this genome)
1) Oxaloacetate => Phosphoenolpyruvate. GTP + Oxaloacetate <=> GDP + Phosphoenolpyruvate + CO2 (R00431, EC 4.1.1.32). Catalysed by phosphoenolpyruvate carboxykinase (GTP): 111623411. Alternatively: ITP + Oxaloacetate <=> IDP + Phosphoenolpyruvate + CO2 (R00726, EC 4.1.1.32). Catalysed by phosphoenolpyruvate carboxykinase (GTP): 111623411.
2) Phosphoenolpyruvate <=> 2-Phospho-D-glycerate. Reaction R00658 (Eno), as in step 9 of module M00001.
3) 2-Phospho-D-glycerate <=> 3-Phospho-D-glycerate. Reaction R01518 (111632029), as in step 8 of module M00001.
4) 3-Phospho-D-glycerate <=> 3-Phospho-D-glyceroyl phosphate. Reaction R01512 (Pgk), as in step 7 of module M00001.
5) 3-Phospho-D-glyceroyl phosphate <=> D-Glyceraldehyde 3-phosphate. Reaction R01061 (111625577), as in step 6 of module M00001.
6) D-Glyceraldehyde 3-phosphate <=> Glycerone phosphate. Reaction R01015 (111627153, Tpi), as in step 5 of module M00001.
7) Glycerone phosphate + D-Glyceraldehyde 3-phosphate <=> D-Fructose 1,6-bisphosphate. Reaction R01068 (111626409, 111637928, Ald1), as in step 4 of module M00001.
8) D-Fructose 1,6-bisphosphate => D-Fructose 6-phosphate. D-Fructose 1,6-bisphosphate + H2O <=> D-Fructose 6-phosphate + Orthophosphate (R00762, EC 3.1.3.11). Catalysed by fructose-1,6-bisphosphatase I: fbp (111627502).

## Pyruvate oxidation, pyruvate => acetyl-CoA (module M00307, complete in this genome)
1) Pyruvate + Thiamin diphosphate => 2-(alpha-Hydroxyethyl)thiamine diphosphate. Pyruvate + Thiamin diphosphate <=> 2-(alpha-Hydroxyethyl)thiamine diphosphate + CO2 (R00014, EC 1.2.4.1). Catalysed by pyruvate dehydrogenase E1 component subunit alpha: 111623137, 111623139, 111623146; pyruvate dehydrogenase E1 component subunit beta: Pdhb (111612625).
2) 2-(alpha-Hydroxyethyl)thiamine diphosphate + Enzyme N6-(lipoyl)lysine <=> [Dihydrolipoyllysine-residue acetyltransferase] S-acetyldihydrolipoyllysine + Thiamin diphosphate (R03270, EC 1.2.4.1). Catalysed by pyruvate dehydrogenase E1 component subunit alpha: 111623137, 111623139, 111623146; pyruvate dehydrogenase E1 component subunit beta: Pdhb.
3) [Dihydrolipoyllysine-residue acetyltransferase] S-acetyldihydrolipoyllysine <=> Acetyl-CoA + Enzyme N6-(dihydrolipoyl)lysine. Acetyl-CoA + Enzyme N6-(dihydrolipoyl)lysine <=> CoA + [Dihydrolipoyllysine-residue acetyltransferase] S-acetyldihydrolipoyllysine (R02569, EC 2.3.1.12). Catalysed by pyruvate dehydrogenase E2 component (dihydrolipoyllysine-residue acetyltransferase): 111635704.
- Alternative to steps 1-3: Pyruvate => Acetyl-CoA. Pyruvate + CoA + NAD+ <=> Acetyl-CoA + CO2 + NADH + H+ (R00209, EC 1.2.1.104). Catalysed by pyruvate dehydrogenase E1 component subunit alpha: 111623137, 111623139, 111623146; pyruvate dehydrogenase E1 component subunit beta: Pdhb; dihydrolipoyl dehydrogenase: 111613615, 111614154, 111615735; pyruvate dehydrogenase E2 component (dihydrolipoyllysine-residue acetyltransferase): 111635704.
4) Enzyme N6-(dihydrolipoyl)lysine <=> Enzyme N6-(lipoyl)lysine. Enzyme N6-(dihydrolipoyl)lysine + NAD+ <=> Enzyme N6-(lipoyl)lysine + NADH + H+ (R07618, EC 1.8.1.4). Catalysed by dihydrolipoyl dehydrogenase: 111613615, 111614154, 111615735.

## Further reactions
- beta-D-Glucose => beta-D-Glucose 6-phosphate. ATP + beta-D-Glucose <=> ADP + beta-D-Glucose 6-phosphate (R01600, EC 2.7.1.1). Catalysed by hexokinase: 111612375, 111620353, 111628066.
- beta-D-Glucose <=> beta-D-Glucose 6-phosphate. beta-D-Glucose + ADP <=> beta-D-Glucose 6-phosphate + AMP (R09086, EC 2.7.1.147). Catalysed by ADP-dependent glucokinase: 111624497.
- alpha-D-Glucose 6-phosphate => alpha-D-Glucose. alpha-D-Glucose 6-phosphate + H2O <=> alpha-D-Glucose + Orthophosphate (R01788, EC 3.1.3.9). Catalysed by glucose-6-phosphatase: G6P (111625667).
- alpha-D-Glucose 6-phosphate <=> beta-D-Glucose 6-phosphate (R02739, EC 5.3.1.9). Catalysed by glucose-6-phosphate isomerase: Pgi.
- alpha-D-Glucose 6-phosphate <=> beta-D-Fructose 6-phosphate (R02740, EC 5.3.1.9). Catalysed by glucose-6-phosphate isomerase: Pgi.
- Acetaldehyde <=> Acetate. Acetaldehyde + NAD+ + H2O <=> Acetate + NADH + H+ (R00710, EC 1.2.1.3). Catalysed by aldehyde dehydrogenase (NAD+): 111617671, 111633513, Aldh (111635511), 111636980; aldehyde dehydrogenase family 9 member A1: 111642601; aldehyde dehydrogenase family 7 member A1: 111632173, 111632185.
- Ethanol <=> Acetaldehyde. Ethanol + NADP+ <=> Acetaldehyde + NADPH + H+ (R00746, EC 1.1.1.2). Catalysed by alcohol dehydrogenase (NADP+): 111634554.
- Ethanol <=> Acetaldehyde. Ethanol + NAD+ <=> Acetaldehyde + NADH + H+ (R00754, EC 1.1.1.1). Catalysed by S-(hydroxymethyl)glutathione dehydrogenase / alcohol dehydrogenase: Fdh (111623927), 111635535, 111638410, Ufm1 (111639752).
- D-Glucose 1-phosphate <=> alpha-D-Glucose 6-phosphate (R00959, EC 5.4.2.2). Catalysed by phosphoglucomutase: Pgm1 (111626556); phosphoglucomutase / phosphopentomutase: Pgm2a (111632321).

## Other genes on the map
- 111621027: pyruvate dehydrogenase protein X component, mitochondrial-like [K13997]
- 111621230: acetyl-coenzyme
- AcCoAS (111624117): acetyl-coenzyme
- 111636282: acetyl-coenzyme

## Modules complete in this genome
- Glycolysis, core module involving three-carbon compounds (M00002)
- Gluconeogenesis, oxaloacetate => fructose-6P (M00003)
- Glycolysis (Embden-Meyerhof pathway), glucose => pyruvate (M00001)
- Pyruvate oxidation, pyruvate => acetyl-CoA (M00307)
